Pantothenate and CoA biosynthesis in Krokinobacter sp. (strain 4H-3-7-5)
Subsystem of Path2Models BMID000000140497, a genome-scale metabolic model of Krokinobacter sp. (strain 4H-3-7-5). It holds 20 reactions and 28 genes.
The model assigns no subsystems; reactions are grouped by the KEGG pathway of their KEGG reaction, so a group may be only a fragment of its pathway. Arrows are two-way because the pipeline did not curate directions.

1. pyruvate:pyruvate acetaldehydetransferase (decarboxylating), EC 2.2.1.6, 4.1.3.18
   H(+) + 2 pyruvate ⇌ CO(2) + 2-acetyllactate  (intracellular)
   Genes: Krodi_0334 or Krodi_0335 or MetaCyc_GHAF_337_MONOMER

2. 2,3-Dihydroxy-3-methylbutanoate:NADP+ oxidoreductase (isomerizing), EC 1.1.1.86
   H(+) + 2-acetyllactate + NADPH ⇌ NADP(+) + 2,3-dihydroxy-3-methylbutanoate  (intracellular)
   Genes: Krodi_0333 or MetaCyc_GHAF_336_MONOMER

3. 2,3-Dihydroxy-3-methylbutanoate hydro-lyase, EC 4.2.1.9
   2,3-dihydroxy-3-methylbutanoate ⇌ H2O + 3-methyl-2-oxobutanoate  (intracellular)
   Genes: Krodi_0336 or MetaCyc_GHAF_339_MONOMER

4. L-Valine:2-oxoglutarate aminotransferase, EC 2.6.1.42, 2.6.1.6
   3-methyl-2-oxobutanoate + L-glutamate ⇌ L-valine zwitterion + 2-oxoglutarate  (intracellular)
   Genes: Krodi_0298 or Krodi_0720 or MetaCyc_GHAF_732_MONOMER

5. 5,10-Methylenetetrahydrofolate:3-methyl-2-oxobutanoate hydroxymethyltransferase, EC 2.1.2.11
   (6R)-5,10-methylenetetrahydrofolate + H2O + 3-methyl-2-oxobutanoate ⇌ (6S)-5,6,7,8-tetrahydrofolate + 2-dehydropantoate  (intracellular)
   Genes: Krodi_2185 or MetaCyc_GHAF_2232_MONOMER

6. (R)-Pantoate:NADP+ 2-oxidoreductase, EC 1.1.1.169
   H(+) + NADPH + 2-dehydropantoate ⇌ NADP(+) + (R)-pantoate  (intracellular)
   Genes: Krodi_1348 or MetaCyc_GHAF_1365_MONOMER

7. (R)-Pantoate:beta-alanine ligase (AMP-forming), EC 6.3.2.1
   H(+) + diphosphate(3-) + AMP + (R)-pantothenate ⇌ beta-alanine zwitterion + ATP + (R)-pantoate  (intracellular)
   Genes: Krodi_0931 or MetaCyc_GHAF_945_MONOMER

8. L-aspartate 1-carboxy-lyase (beta-alanine-forming), EC 4.1.1.11, 4.1.1.15
   H(+) + L-aspartate(1-) ⇌ CO(2) + beta-alanine zwitterion  (intracellular)
   Genes: Krodi_0932 or MetaCyc_GHAF_946_MONOMER

9. Pantothenate amidohydrolase, EC 3.5.1.22
   H2O + (R)-pantothenate ⇌ beta-alanine zwitterion + (R)-pantoate  (intracellular)
   Genes: Krodi_0931

10. N-[(R)-4'-Phosphopantothenoyl]-L-cysteine carboxy-lyase, EC 4.1.1.36
   H(+) + N-[(R)-4-phosphonatopantothenoyl]-L-cysteinate ⇌ CO(2) + D-pantetheine 4'-phosphate  (intracellular)
   Genes: Krodi_0423 or MetaCyc_GHAF_431_MONOMER

11. ATP:pantothenate 4'-phosphotransferase, EC 2.7.1.33, 2.7.1.34
   H(+) + D-pantetheine 4'-phosphate + ADP ⇌ pantetheine + ATP  (intracellular)
   Genes: Krodi_0620

12. ATP:pantetheine-4'-phosphate adenylyltransferase, EC 2.7.7.3
   H(+) + ATP + D-pantetheine 4'-phosphate ⇌ diphosphate(3-) + 3'-dephospho-CoA(2-)  (intracellular)
   Genes: Krodi_1967 or MetaCyc_GHAF_2001_MONOMER

13. ATP:dephospho-CoA 3'-phosphotransferase, EC 2.7.1.24
   H(+) + CoA + ADP ⇌ ATP + 3'-dephospho-CoA(2-)  (intracellular)
   Genes: Krodi_0417 or MetaCyc_GHAF_425_MONOMER

14. Dephospho-CoA nucleotidohydrolase, EC 3.6.1.9
   H2O + 3'-dephospho-CoA(2-) ⇌ 2 H(+) + AMP + D-pantetheine 4'-phosphate  (intracellular)
   Genes: Krodi_1967

15. [Acyl-carrier-protein] 4'-pantetheine-phosphohydrolase, EC 3.1.4.14
   H2O + holo-[acyl-carrier protein] ⇌ apo-[acyl-carrier protein] + D-pantetheine 4'-phosphate  (intracellular)

16. CoA:apo-[acyl-carrier-protein] pantetheinephosphotransferase, EC 2.7.8.-, 2.7.8.7
   CoA + apo-[acyl-carrier protein] ⇌ adenosine 3',5'-bisphosphate + holo-[acyl-carrier protein]  (intracellular)
   Genes: Krodi_2411 or MetaCyc_GHAF_2460_MONOMER

17. (R)-4'-Phosphopantothenate:L-cysteine ligase, EC 6.3.2.5
   H(+) + diphosphate(3-) + AMP + N-[(R)-4-phosphonatopantothenoyl]-L-cysteinate ⇌ ATP + (R)-4'-phosphopantothenate + L-cysteine zwitterion  (intracellular)
   Genes: Krodi_0423

18. (R)-4'-Phosphopantothenate:L-cysteine ligase, EC 6.3.2.5
   (R)-4'-phosphopantothenate + L-cysteine zwitterion + CTP(3-) ⇌ H(+) + diphosphate(3-) + CMP + N-[(R)-4-phosphonatopantothenoyl]-L-cysteinate  (intracellular)
   Genes: Krodi_0423 or MetaCyc_GHAF_431_MONOMER

19. ATP:pantothenate 4'-phosphotransferase, EC 2.7.1.33
   H(+) + N-[(R)-4-phosphonatopantothenoyl]-L-cysteinate + ADP ⇌ ATP + N-[(R)-pantothenoyl]-L-cysteinate  (intracellular)
   Genes: Krodi_0620

20. ATP:pantothenate 4'-phosphotransferase, EC 2.7.1.33
   H(+) + (R)-4'-phosphopantothenate + ADP ⇌ ATP + (R)-pantothenate  (intracellular)
   Genes: Krodi_0620 or MetaCyc_GHAF_630_MONOMER